7,8-dihydroneopterin triphosphate biosynthesis in Neolentinus lepideus HHB14362 ss-1

Class: Cofactor biosynthesis. Proteins placed by automatic annotation (unreviewed entries).

Other members. Genes: NEOLEDRAFT_1111767 (A0A165TR24)
